Organism: Aegilops tauschii
Source: MapMan bin assignment (PLAZA 5.0)

Component FtsH1/2/5/6/8 (3):
AET7Gv20482000, AET7Gv21158700, AET7Gv21318900

Component FtsH7/9 (1):
AET6Gv20627000

MapMan bin: Protein homeostasis > proteolysis > metallopeptidase activities > FtsH endopeptidase activities > FtsH plastidial protease complexes
Identifier: 19.4.5.8.2
Parent bin: Protein homeostasis > proteolysis > metallopeptidase activities > FtsH endopeptidase activities
Child terms with annotated genes: Protein homeostasis > proteolysis > metallopeptidase activities > FtsH endopeptidase activities > FtsH plastidial protease complexes > component FtsH1/2/5/6/8 (3); Protein homeostasis > proteolysis > metallopeptidase activities > FtsH endopeptidase activities > FtsH plastidial protease complexes > component FtsH7/9 (1)
